Malonyl-CoA biosynthesis in Bradyrhizobium jicamae

Class: Lipid metabolism. Proteins placed by automatic annotation (unreviewed entries).

Sub-pathway: malonyl-CoA from acetyl-CoA
Step 1 of 1: biotin carboxylase (EC 6.3.4.14). Genes: CQ12_37575 (A0A0R3LWM6)
  N(6)-biotinyl-L-lysyl-[protein] + hydrogencarbonate + ATP = N(6)-carboxybiotinyl-L-lysyl-[protein] + ADP + phosphate + H(+) [RHEA:13501]
Step 1 of 1: acetyl-CoA carboxytransferase (EC 2.1.3.15). Genes: accA (CQ12_18045, A0A0R3KF84), accD (CQ12_24175, A0A0R3LG24)
  N(6)-carboxybiotinyl-L-lysyl-[protein] + acetyl-CoA = N(6)-biotinyl-L-lysyl-[protein] + malonyl-CoA [RHEA:54728]
